L-cysteine biosynthesis in Microbacterium hydrocarbonoxydans

Class: Amino-acid biosynthesis. Proteins placed by automatic annotation (unreviewed entries).

Sub-pathway: L-cysteine from L-homocysteine and L-serine
Step 1 of 2: cystathionine beta-synthase (EC 4.2.1.22). Genes: SAMN04489807_1107 (A0A1H4JZ32)
  L-homocysteine + L-serine = L,L-cystathionine + H2O [RHEA:10112]
